Organism: Echinococcus multilocularis. Proteins placed by automatic annotation (unreviewed entries).

Member: tRNA carboxymethyluridine synthase (EC 2.3.1.311). Genes: EmuJ_000482000 (A0A068XYN8)
  uridine(34) in tRNA + acetyl-CoA + S-adenosyl-L-methionine + H2O = 5-(carboxymethyl)uridine(34) in tRNA + 5'-deoxyadenosine + L-methionine + CoA + 2 H(+) [RHEA:61020]
Other members. Genes: EmuJ_001198850 (A0A068Y1P6), A0A068Y7C7, A0A068Y8N9, EmuJ_000963000 (A0A068YAW5), EmuJ_000881700 (A0A068YG36), EmuJ_000986700 (A0A068YIZ5), EmuJ_000066300 (A0A087VXQ2), EmuJ_000253400 (A0A087W2D5)

Pathway: 5-methoxycarbonylmethyl-2-thiouridine-tRNA biosynthesis (trna modification) in Echinococcus multilocularis.
